Coenzyme F420 biosynthesis in Micromonospora coxensis

Class: Cofactor biosynthesis. Proteins placed by automatic annotation (unreviewed entries).

Member: phosphoenolpyruvate guanylyltransferase (EC 2.7.7.105). Genes: fbiD (GA0070614_4558, A0A1C5JG44)
  phosphoenolpyruvate + GTP + H(+) = enolpyruvoyl-2-diphospho-5'-guanosine + diphosphate [RHEA:30519]
